MapMan bin: Multi-process regulation > phosphatidylinositol and inositol phosphate system > degradation > SAC phosphoinositide phosphatase activities > SAC-group-III phosphoinositide phosphatase
Species: Allium sativum
Database: MapMan bin assignment (PLAZA 5.0)
Identifier: 27.5.2.7.3
Parent bin: Multi-process regulation > phosphatidylinositol and inositol phosphate system > degradation > SAC phosphoinositide phosphatase activities

Genes assigned to this bin (2):
- Asa7G04620
- Asa4G03730
